A KEGG organism pathway
Organism: Pyruvatibacter mobilis (Prokaryotes > Bacteria > Alphaproteobacteria > Pyruvatibacter)
Projected from a reference pathway through KEGG orthologs, so not all of it need apply to this organism.

## Interactions and regulation (reference wiring, genes placed by orthology)
* Key: -> activation, -| inhibition, => induced expression, =| repressed expression, --- binding, -+- dissociation, ..> indirect effect, -/- lost interaction, ... state change.
* HG718_13615 [ompU] -> beta-Lactam antibiotics
* beta-Lactam antibiotics -| HG718_08040 [mrcA]/HG718_09050 [mrcA]/HG718_12920 [mrcA]; mrdA; HG718_03210 [ftsI]; the complex of HG718_15270 [acrB] + HG718_15275 [acrA] + HG718_06395 [tolC]
* bla -| beta-Lactam antibiotics

## Genes
* HG718_13615: porin [K08720]
* nagZ (HG718_06485): beta-N-acetylhexosaminidase [K01207; EC 3.2.1.52]
* bla (HG718_08410): class A beta-lactamase [K17836; EC 3.5.2.6]
* HG718_15275: efflux RND transporter periplasmic adaptor subunit [K03585]
* HG718_15270: efflux RND transporter permease subunit [K18138]
* HG718_06395: TolC family outer membrane protein [K12340]
* HG718_08040: penicillin-binding protein 1A [K05366; EC 2.4.99.28, 3.4.16.4]
* HG718_09050: PBP1A family penicillin-binding protein [K05366; EC 2.4.99.28, 3.4.16.4]
* HG718_12920: PBP1A family penicillin-binding protein [K05366; EC 2.4.99.28, 3.4.16.4]
* mrdA (HG718_03525): penicillin-binding protein 2 [K05515; EC 3.4.16.4]
* HG718_03210: penicillin-binding protein 2 [K03587; EC 3.4.16.4]

Name of this pathway: beta-Lactam resistance - Pyruvatibacter mobilis
KEGG pathway pmob01501
Class: Human Diseases > Drug resistance: antimicrobial

The beta-lactam antibiotics are the most widely used group of antibiotics, which exert their effect by interfering with the structural crosslinking of peptidoglycans in bacterial cell walls. Over the past decades, a rapid increase in the number of beta-lactam-resistant clinical isolates is observed. Bacterial resistance to beta-lactam antibiotics can be achieved by any of the following strategies: producing inactivating enzymes called beta-lactamases, altering the beta-lactam targets of penicillin-binding proteins (PBPs), reducing transport of beta-lactams into the periplasmic space via changes in porins, and using the mechanisms for exclusion of beta-lactams by way of efflux pumps. Resistance may result from intrinsic properties of organisms, through gene mutations, and through plasmid- and transposon-specified genes.
